Carbohydrate-active enzymes of one genome, by CAZy family (locus or protein name [GenBank protein]).
Glycoside Hydrolases (GH) in 51 proteins; GlycosylTransferases (GT) in 51 proteins; Polysaccharide Lyases (PL) in 2 proteins; Carbohydrate Esterases (CE) in 5 proteins; Auxiliary Activitys (AA) in 2 proteins; Carbohydrate-Binding Modules (CBM) in 22 proteins

GH2
  RDV84_20845 [WMT02388.1]
GH3
  RDV84_19750 [WMT02179.1]
  RDV84_07810 [WMT04730.1]
  RDV84_23520 (NagZ) [WMT02895.1]
GH5
  RDV84_20040 [WMT02234.1]
GH5+CBM6
  RDV84_14485 [WMT01204.1]
GH8
  RDV84_11235 [WMT05386.1]
GH9
  RDV84_19685 [WMT02166.1]
GH13
  RDV84_04930 [WMT04193.1]
  RDV84_04945 [WMT04196.1]
GH16
  RDV84_19770 [WMT02183.1]
GH16+CBM6
  RDV84_03945 [WMT04011.1]
GH18
  RDV84_14540 (EndoH) [WNV27022.1]
GH19
  RDV84_18390 (fragment) [WMT01917.1]
  RDV84_16015 [WMT01485.1]
GH20
  RDV84_07690 [WMT04707.1]
  RDV84_20855 [WMT02390.1]
GH23
  RDV84_05000 [WMT04207.1]
  RDV84_11275 [WMT05393.1]
  RDV84_14735 [WMT01250.1]
GH23+CBM50
  RDV84_21520 [WMT02512.1]
GH25
  RDV84_10580 [WMT05263.1]
GH29
  RDV84_08085 [WMT04785.1]
  RDV84_08090 [WMT04786.1]
GH31+CBM32+CBM51
  RDV84_14525 [WMT01211.1]
GH64
  RDV84_25085 [WMT03189.1]
GH65
  RDV84_18590 (PgmB) [WMT01952.1]
GH73
  RDV84_18400 [WMT01919.1]
GH75
  RDV84_25190 [WMT03208.1]
GH92
  RDV84_20860 [WMT02391.1]
  RDV84_04770 [WMT05771.1]
GH92+CBM32
  RDV84_22700 [WMT02740.1]
GH109
  RDV84_10130 [WMT05178.1]
GH114
  RDV84_09920 [WMT05136.1]
GH144
  RDV84_18505 [WMT01935.1]
GH176
  RDV84_12910 [WMT05700.1]
GH186
  RDV84_24065 [WMT02994.1]
  RDV84_07470 [WMT04665.1]
GHnc
  RDV84_09960 [WMT05144.1]
  RDV84_18330 [WMT05880.1]
  RDV84_10705 [WMT05288.1]
  RDV84_16250 [WMT01526.1]
  RDV84_10735 [WMT05809.1]
  RDV84_23615 (MltG) [WMT02914.1]
GT1
  RDV84_22435 [WMT02690.1]
  RDV84_08850 [WMT04933.1]
GT2
  RDV84_22720 (PgaC) [WMT02744.1]
  RDV84_12130 [WMT05821.1]
  RDV84_09380 [WMT05036.1]
  RDV84_24060 (MdoH) [WMT02993.1]
  RDV84_22680 [WMT02736.1]
  RDV84_03510 [WMT03926.1]
  RDV84_05695 [WMT04330.1]
  RDV84_04845 [WMT05772.1]
  RDV84_09750 [WMT05106.1]
  RDV84_11840 [WMT05502.1]
  RDV84_08550 [WMT04876.1]
  RDV84_03725 [WMT03967.1]
  RDV84_01135 [WMT03487.1]
  RDV84_13140 [WMT00964.1]
GT2+GT2
  RDV84_13565 [WMT01038.1]
GT4
  RDV84_20975 [WMT02411.1]
  RDV84_07980 [WMT04764.1]
  RDV84_20030 [WMT02232.1]
  RDV84_03515 [WMT03927.1]
  RDV84_12915 [WMT05701.1]
  RDV84_21770 [WMT02559.1]
  RDV84_02535 [WMT03742.1]
  RDV84_20015 [WMT02229.1]
  RDV84_11790 [WMT05815.1]
  RDV84_24070 [WMT02995.1]
GT4+GT2
  RDV84_13580 [WMT05837.1]
GT4+GT4+GT4
  RDV84_11820 [WMT05498.1]
GT9
  RDV84_23930 [WMT02972.1]
GT19
  RDV84_15805 (LpxB) [WMT01446.1]
GT26
  RDV84_20025 [WMT02231.1]
GT28
  RDV84_12330 (MurG) [WMT05590.1]
GT30
  RDV84_02520 (WaaA) [WMT03740.1]
GT41
  RDV84_13835 [WMT01087.1]
GT51
  RDV84_18700 (PbpC) [WMT01974.1]
  RDV84_21585 (PbpC) [WMT02524.1]
  RDV84_01920 [WMT03632.1]
  RDV84_01140 (MtgA) [WMT03488.1]
  RDV84_13145 (MrcB) [WMT05828.1]
GT84
  RDV84_19785 [WMT02186.1]
  RDV84_19790 [WMT02187.1]
GT84+GH189+GH94
  RDV84_04565 [WMT05769.1]
GT119
  RDV84_10610 (RodA) [WMT05269.1]
  RDV84_12325 (FtsW) [WMT05589.1]
GT121
  RDV84_04850 [WMT05773.1]
  RDV84_02530 [WMT05752.1]
  RDV84_20950 [WMT02406.1]
GTnc
  RDV84_20955 [WMT02407.1]
  RDV84_12125 [WMT05554.1]
PL12
  RDV84_20970 [WMT02410.1]
PL42
  RDV84_14380 (fragment) [WMT01183.1]
CE4
  RDV84_22675 [WMT02735.1]
CE4+GHnc
  RDV84_22715 (PgaB) [WMT02743.1]
CE9
  RDV84_07530 (NagA) [WMT04677.1]
  RDV84_14500 (NagA) [WMT01207.1]
CE11
  RDV84_12360 (LpxC) [WMT05595.1]
AA10
  RDV84_09050 [WMT04972.1]
AA10+CBM73
  RDV84_09045 [WMT05798.1]
CBM12+GH18
  RDV84_01065 [WMT05737.1]
  RDV84_04360 [WMT04092.1]
CBM12+GH19
  RDV84_21890 [WMT02583.1]
CBM13
  RDV84_03930 [WMT04008.1]
CBM32
  RDV84_18525 [WMT01939.1]
  RDV84_02330 [WMT03704.1]
CBM47
  RDV84_13550 [WMT01035.1]
CBM48+GH13
  RDV84_20455 [WMT02315.1]
CBM50
  RDV84_24695 [WMT05919.1]
  RDV84_09930 [WMT05138.1]
  RDV84_23980 [WMT05914.1]
  RDV84_04875 [WMT04182.1]
  RDV84_06645 [WMT04504.1]
  RDV84_08145 [WMT04797.1]
  RDV84_03880 [WMT03998.1]

This is Lysobacter yananisis SNNU513.